Organism: Avicennia marina
Source: MapMan bin assignment (PLAZA 5.0)

Genes assigned to this bin (2):
- MSTRG.17485
- MSTRG.18316

MapMan bin: Protein homeostasis > autophagy > phagophore expansion > membrane shuttling > ATG9-2-18 membrane-recruiting complex > component ATG9
Identifier: 19.3.3.5.1.1
Parent bin: Protein homeostasis > autophagy > phagophore expansion > membrane shuttling > ATG9-2-18 membrane-recruiting complex
